Photosynthesis > photophosphorylation > cytochrome b6/f complex > assembly > CCS cytochrome f/c6 maturation system (system II) > assembly factor (CcsA)
Prasinoderma coloniale, MapMan bin assignment (PLAZA 5.0)

Identifier: 1.1.2.9.2.1
Parent bin: Photosynthesis > photophosphorylation > cytochrome b6/f complex > assembly > CCS cytochrome f/c6 maturation system (system II)

Genes assigned to this bin (1):
- PRCOL_00005002
